Pathway: Butanoate metabolism - Lachnoanaerobaculum umeaense
KEGG pathway lua00650
Organism: Lachnoanaerobaculum umeaense (Prokaryotes > Bacteria > Clostridia > Lachnoanaerobaculum)
Derived from the reference map by orthology, which does not show that the pathway is active here.
Class: Metabolism > Carbohydrate metabolism

## Reactions
Acetyl-CoA <=> Acetoacetyl-CoA. 2 Acetyl-CoA <=> CoA + Acetoacetyl-CoA (R00238, EC 2.3.1.9). Catalysed by acetyl-CoA C-acetyltransferase: D4A81_11730.
Acetoacetyl-CoA <=> Acetoacetate. Acetoacetyl-CoA + Acetate <=> Acetoacetate + Acetyl-CoA (R01359, EC 2.8.3.8). Catalysed by acetate CoA/acetoacetate CoA-transferase alpha subunit: D4A81_11735; acetate CoA/acetoacetate CoA-transferase beta subunit: D4A81_11740.
Acetone <=> Propan-2-ol. Acetone + NADPH + H+ <=> Propan-2-ol + NADP+ (R01550, EC 1.1.1.80). Catalysed by isopropanol dehydrogenase (NADP+): D4A81_01075.
Pyruvate => Acetyl-CoA. Acetyl-CoA + Formate <=> CoA + Pyruvate (R00212, EC 2.3.1.54). Catalysed by formate C-acetyltransferase: pflB (D4A81_06730).
Pyruvate => (S)-2-Acetolactate. (S)-2-Acetolactate + CO2 <=> 2 Pyruvate (R00226, EC 2.2.1.6). Catalysed by acetolactate synthase I/II/III large subunit: D4A81_00445, ilvB (D4A81_00840); acetolactate synthase I/III small subunit: D4A81_05770.
Pyruvate => Acetyl-CoA. 2 Reduced ferredoxin + Acetyl-CoA + CO2 + 2 H+ <=> 2 Oxidized ferredoxin + Pyruvate + CoA (R01196, EC 1.2.7.1). Catalysed by pyruvate-ferredoxin/flavodoxin oxidoreductase: nifJ (D4A81_05530).
Butanal => Butanoyl-CoA. Butanal + CoA + NAD+ <=> Butanoyl-CoA + NADH + H+ (R01172, EC 1.2.1.10). Catalysed by acetaldehyde dehydrogenase / alcohol dehydrogenase: D4A81_10750.
Butanoyl-CoA => Crotonoyl-CoA. Butanoyl-CoA + FAD <=> FADH2 + Crotonoyl-CoA (R01175, EC 1.3.8.1). Catalysed by butyryl-CoA dehydrogenase: D4A81_03350, D4A81_11715, D4A81_12765.
Butanoyl-CoA <=> Butanoic acid. Butanoyl-CoA + Acetate <=> Butanoic acid + Acetyl-CoA (R01179, EC 2.8.3.8). Catalysed by acetate CoA/acetoacetate CoA-transferase alpha subunit: D4A81_11735; acetate CoA/acetoacetate CoA-transferase beta subunit: D4A81_11740.
Crotonoyl-CoA <=> (S)-3-Hydroxybutanoyl-CoA. (S)-3-Hydroxybutanoyl-CoA <=> Crotonoyl-CoA + H2O (R03026, EC 4.2.1.150). Catalysed by short-chain-enoyl-CoA hydratase: D4A81_03345, D4A81_11725, D4A81_12780.
(S)-3-Hydroxybutanoyl-CoA <=> Acetoacetyl-CoA. (S)-3-Hydroxybutanoyl-CoA + NADP+ <=> Acetoacetyl-CoA + NADPH + H+ (R01976, EC 1.1.1.157). Catalysed by 3-hydroxybutyryl-CoA dehydrogenase: D4A81_11720.
(R)-3-Hydroxybutanoyl-CoA <=> Crotonoyl-CoA. (R)-3-Hydroxybutanoyl-CoA <=> Crotonoyl-CoA + H2O (R03027, EC 4.2.1.55). Catalysed by 3-hydroxybutyryl-CoA dehydratase: D4A81_03330.
Glutaconyl-1-CoA => Crotonoyl-CoA. Glutaconyl-1-CoA <=> Crotonoyl-CoA + CO2 (R03028, EC 1.3.8.6, 7.2.4.5). Catalysed by carboxybiotin decarboxylase: D4A81_07585; glutaconyl-CoA/methylmalonyl-CoA decarboxylase subunit gamma: D4A81_07590; glutaconyl-CoA/methylmalonyl-CoA decarboxylase subunit delta: D4A81_07595.
